Riboflavin/FAD biosynthesis in Bombilactobacillus bombi BI-2.5

Genome GCF_003522965.1 (Bacilli); 1 of 12 orthologous groups present.

- RibF1, FAD synthase (COG0196; EC 2.7.7.2): DS830_RS02410 (WP_162887480.1, 314 aa)
Not found in this genome: ribA (COG0807), gch3 (COG2429), ArfB (COG1402), RibD1 (COG0117), RibD2 (COG1985), RibB (COG0108), RibE (COG0054), RibC (COG0307), RibCA (COG1731), RifK (COG1339), RibL (COG0615)
